Organism: Ascosphaera apis ARSEF 7405. Proteins placed by automatic annotation (unreviewed entries).

Sub-pathway: 5-amino-1-(5-phospho-D-ribosyl)imidazole from N(2)-formyl-N(1)-(5-phospho-D-ribosyl)glycinamide
Step 1 of 2: phosphoribosylformylglycinamidine synthase (EC 6.3.5.3). Genes: AAP_01608 (A0A166P8V9)
  N(2)-formyl-N(1)-(5-phospho-beta-D-ribosyl)glycinamide + L-glutamine + ATP + H2O = 2-formamido-N(1)-(5-O-phospho-beta-D-ribosyl)acetamidine + L-glutamate + ADP + phosphate + H(+) [RHEA:17129]
Step 2 of 2: phosphoribosylformylglycinamidine cyclo-ligase (EC 6.3.3.1); phosphoribosylamine--glycine ligase (EC 6.3.4.13). Genes: AAP_04453 (A0A167WUU7)
  2-formamido-N(1)-(5-O-phospho-beta-D-ribosyl)acetamidine + ATP = 5-amino-1-(5-phospho-beta-D-ribosyl)imidazole + ADP + phosphate + H(+) [RHEA:23032]
  5-phospho-beta-D-ribosylamine + glycine + ATP = N(1)-(5-phospho-beta-D-ribosyl)glycinamide + ADP + phosphate + H(+) [RHEA:17453]

Sub-pathway: 5-amino-1-(5-phospho-D-ribosyl)imidazole-4-carboxylate from 5-amino-1-(5-phospho-D-ribosyl)imidazole (carboxylase route)
Step 1 of 1: phosphoribosylaminoimidazole carboxylase (EC 4.1.1.21). Genes: AAP_04586 (A0A167WP26)
  5-amino-1-(5-phospho-D-ribosyl)imidazole-4-carboxylate + H(+) = 5-amino-1-(5-phospho-beta-D-ribosyl)imidazole + CO2 [RHEA:10792]

Sub-pathway: 5-amino-1-(5-phospho-D-ribosyl)imidazole-4-carboxamide from 5-amino-1-(5-phospho-D-ribosyl)imidazole-4-carboxylate
Step 2 of 2: adenylosuccinate lyase (EC 4.3.2.2). Genes: AAP_00256 (A0A168DQB1)
  N(6)-(1,2-dicarboxyethyl)-AMP = fumarate + AMP [RHEA:16853]
  (2S)-2-[5-amino-1-(5-phospho-beta-D-ribosyl)imidazole-4-carboxamido]succinate = 5-amino-1-(5-phospho-beta-D-ribosyl)imidazole-4-carboxamide + fumarate [RHEA:23920]

Sub-pathway: IMP from 5-formamido-1-(5-phospho-D-ribosyl)imidazole-4-carboxamide
Step 1 of 1: IMP cyclohydrolase (EC 3.5.4.10); phosphoribosylaminoimidazolecarboxamide formyltransferase (EC 2.1.2.3). Genes: AAP_00699 (A0A168CVD0)
  IMP + H2O = 5-formamido-1-(5-phospho-D-ribosyl)imidazole-4-carboxamide [RHEA:18445]
  (6R)-10-formyltetrahydrofolate + 5-amino-1-(5-phospho-beta-D-ribosyl)imidazole-4-carboxamide = 5-formamido-1-(5-phospho-D-ribosyl)imidazole-4-carboxamide + (6S)-5,6,7,8-tetrahydrofolate [RHEA:22192]

Sub-pathway: N(1)-(5-phospho-D-ribosyl)glycinamide from 5-phospho-alpha-D-ribose 1-diphosphate
Step 1 of 2: amidophosphoribosyltransferase (EC 2.4.2.14). Genes: AAP_02412 (A0A166P089)
  5-phospho-beta-D-ribosylamine + L-glutamate + diphosphate = 5-phospho-alpha-D-ribose 1-diphosphate + L-glutamine + H2O [RHEA:14905]

Not placed at a step:
Other members. Genes: AAP_06317 (A0A167UWI8)

Pathway: IMP biosynthesis via de novo pathway (purine metabolism) in Ascosphaera apis ARSEF 7405.
